Glycolysis in Natrialba aegyptia DSM 13077

Class: Carbohydrate degradation. Proteins placed by automatic annotation (unreviewed entries).

Sub-pathway: D-glyceraldehyde 3-phosphate and glycerone phosphate from D-glucose
Step 2 of 4: glucose-6-phosphate isomerase (EC 5.3.1.9). Genes: pgi (C480_05606, M0BAN3)
  alpha-D-glucose 6-phosphate = beta-D-fructose 6-phosphate [RHEA:11816]

Sub-pathway: D-glyceraldehyde 3-phosphate from glycerone phosphate
Step 1 of 1: triose-phosphate isomerase (EC 5.3.1.1). Genes: tpiA (C480_14710, M0AYP1)
  D-glyceraldehyde 3-phosphate = dihydroxyacetone phosphate [RHEA:18585]

Sub-pathway: pyruvate from D-glyceraldehyde 3-phosphate
Step 1 of 5: glyceraldehyde-3-phosphate dehydrogenase (phosphorylating) (EC 1.2.1.12); glyceraldehyde-3-phosphate dehydrogenase (NAD(P)(+)) (phosphorylating) (EC 1.2.1.59). Genes: gap (C480_07597, M0B8P8)
  D-glyceraldehyde 3-phosphate + phosphate + NAD(+) = (2R)-3-phospho-glyceroyl phosphate + NADH + H(+) [RHEA:10300]
  D-glyceraldehyde 3-phosphate + phosphate + NADP(+) = (2R)-3-phospho-glyceroyl phosphate + NADPH + H(+) [RHEA:10296]
Step 2 of 5: phosphoglycerate kinase (EC 2.7.2.3). Genes: pgk (C480_01902, M0BGT1)
  (2R)-3-phosphoglycerate + ATP = (2R)-3-phospho-glyceroyl phosphate + ADP [RHEA:14801]
Step 3 of 5: phosphoglycerate mutase (2,3-diphosphoglycerate-dependent) (EC 5.4.2.11); phosphoglycerate mutase (2,3-diphosphoglycerate-independent) (EC 5.4.2.12). Genes: gpmI (C480_06972, M0B7F9)
  (2R)-2-phosphoglycerate = (2R)-3-phosphoglycerate [RHEA:15901]
Step 4 of 5: phosphopyruvate hydratase (EC 4.2.1.11). Genes: eno (C480_13001, M0B2H5)
  (2R)-2-phosphoglycerate = phosphoenolpyruvate + H2O [RHEA:10164]
Step 5 of 5: pyruvate kinase (EC 2.7.1.40). Genes: C480_05171 (M0B9C3)
  pyruvate + ATP = phosphoenolpyruvate + ADP + H(+) [RHEA:18157]
